Pathway: DNA replication - Hyaena hyaena (striped hyena)
KEGG pathway hhv03030
Organism: Hyaena hyaena (striped hyena) (Eukaryotes > Animals > Mammals > Carnivora)
The steps and any description are KEGG's general ones. This genome's genes are matched to them by orthology.
Class: Genetic Information Processing > Replication and repair

A complex network of interacting proteins and enzymes is required for DNA replication. Generally, DNA replication follows a multistep enzymatic pathway. At the DNA replication fork, a DNA helicase (DnaB or MCM complex) precedes the DNA synthetic machinery and unwinds the duplex parental DNA in cooperation with the SSB or RPA. On the leading strand, replication occurs continuously in a 5 to 3 direction, whereas on the lagging strand, DNA replication occurs discontinuously by synthesis and joining of short Okazaki fragments. In prokaryotes, the leading strand replication apparatus consists of a DNA polymerase (pol III core), a sliding clamp (beta), and a clamp loader (gamma delta complex). The DNA primase (DnaG) is needed to form RNA primers. Normally, during replication of the lagging-strand DNA template, an RNA primer is removed either by an RNase H or by the 5 to 3 exonuclease activity of DNA pol I, and the DNA ligase joins the Okazaki fragments. In eukaryotes, three DNA polymerases (alpha, delta, and epsilon) have been identified. DNA primase forms a permanent complex with DNA polymerase alpha. PCNA and RFC function as a clamp and a clamp loader. FEN 1 and RNase H1 remove the RNA from the Okazaki fragments and DNA ligase I joins the DNA.

[Genes]
- PRIM1 (120219902): DNA primase small subunit [K02684; EC 2.7.7.102]
- POLE2 (120220262): DNA polymerase epsilon subunit 2 isoform X1 [K02325; EC 2.7.7.7]
- MCM3 (120220392): DNA replication licensing factor MCM3 [K02541; EC 5.6.2.3]
- POLE (120224519): DNA polymerase epsilon catalytic subunit A [K02324; EC 2.7.7.7]
- RPA4 (120224970): replication protein A 30 kDa subunit [K10741]
- MCM4 (120225462): DNA replication licensing factor MCM4 [K02212; EC 5.6.2.3]
- MCM7 (120225537): DNA replication licensing factor MCM7 isoform X1 [K02210; EC 5.6.2.3]
- PCNA (120226610): proliferating cell nuclear antigen [K04802]
- RFC1 (120228542): replication factor C subunit 1 isoform X1 [K10754]
- POLD3 (120229632): DNA polymerase delta subunit 3 isoform X1 [K03504]
- MCM6 (120230392): DNA replication licensing factor MCM6 [K02542; EC 5.6.2.3]
- MCM5 (120230745): DNA replication licensing factor MCM5 [K02209; EC 5.6.2.3]
- RPA2 (120231351): replication protein A 32 kDa subunit [K10739]
- 120231747: DNA primase small subunit [K02684; EC 2.7.7.102]
- DNA2 (120232473): DNA replication ATP-dependent helicase/nuclease DNA2 isoform X1 [K10742; EC 5.6.2.3, 3.1.-.-]
- SSBP1 (120232998): single-stranded DNA-binding protein, mitochondrial isoform X1 [K03111]
- POLD4 (120233916): DNA polymerase delta subunit 4 [K03505]
- RNASEH2B (120234304): ribonuclease H2 subunit B isoform X1 [K10744]
- RFC3 (120236809): replication factor C subunit 3 [K10756]
- POLE4 (120237005): DNA polymerase epsilon subunit 4 [K03506; EC 2.7.7.7]
- POLE3 (120237177): DNA polymerase epsilon subunit 3 [K02326; EC 2.7.7.7]
- RFC4 (120238101): replication factor C subunit 4 [K10755]
- POLD2 (120238904): DNA polymerase delta subunit 2 [K02328]
- PRIM2 (120239807): DNA primase large subunit [K02685]
- RNASEH2C (120240165): ribonuclease H2 subunit C [K10745]
- POLA2 (120240189): DNA polymerase alpha subunit B isoform X1 [K02321]
- POLD1 (120241563): DNA polymerase delta catalytic subunit [K02327; EC 2.7.7.7]
- LIG1 (120241883): DNA ligase 1 isoform X1 [K10747; EC 6.5.1.1, 6.5.1.6, 6.5.1.7]
- MCM2 (120242733): DNA replication licensing factor MCM2 [K02540; EC 5.6.2.3]
- RFC5 (120244945): replication factor C subunit 5 [K10756]
- 120245337: ribonuclease H2 subunit A [K10743; EC 3.1.26.4]
- FEN1 (120246183): flap endonuclease 1 [K04799; EC 3.1.-.-]
- RPA1 (120246322): replication protein A 70 kDa DNA-binding subunit isoform X1 [K07466]
- RFC2 (120247361): replication factor C subunit 2 [K10755]
- RPA3 (120248471): replication protein A 14 kDa subunit [K10740]
- POLA1 (120248766): DNA polymerase alpha catalytic subunit [K02320; EC 2.7.7.7]
- RNASEH1 (120248903): ribonuclease H1 [K03469; EC 3.1.26.4]
